Protoheme biosynthesis in Nonlabens spongiae

Class: Porphyrin-containing compound metabolism. Proteins placed by automatic annotation (unreviewed entries).

Sub-pathway: protoheme from protoporphyrin-IX
Step 1 of 1: protoporphyrin ferrochelatase (EC 4.98.1.1); coproporphyrin ferrochelatase (EC 4.99.1.9). Genes: hemH (BST97_08520, A0A1W6MKN0)
  heme b + 2 H(+) = protoporphyrin IX + Fe(2+) [RHEA:22584]
  Fe-coproporphyrin III + 2 H(+) = coproporphyrin III + Fe(2+) [RHEA:49572]
